Organism: Cytospora leucostoma. Proteins placed by automatic annotation (unreviewed entries).

Sub-pathway: L-serine from 3-phospho-D-glycerate
Step 1 of 3: phosphoglycerate dehydrogenase (EC 1.1.1.95). Genes: VPNG_09741 (A0A423VKL4)
  (2R)-3-phosphoglycerate + NAD(+) = 3-phosphooxypyruvate + NADH + H(+) [RHEA:12641]
Step 2 of 3: phosphoserine transaminase (EC 2.6.1.52). Genes: VPNG_05761 (A0A423X0K7)
  O-phospho-L-serine + 2-oxoglutarate = 3-phosphooxypyruvate + L-glutamate [RHEA:14329]
  4-(phosphooxy)-L-threonine + 2-oxoglutarate = (R)-3-hydroxy-2-oxo-4-phosphooxybutanoate + L-glutamate [RHEA:16573]

Not placed at a step:
Other members. Genes: VPNG_03545 (A0A423XCQ6)

Pathway: L-serine biosynthesis (amino-acid biosynthesis) in Cytospora leucostoma.
